16bestgem Dictyota dichotoma MALE, a genome-scale metabolic model of Dictyota dichotoma: subsystems with one or two reactions (part 6 of 11)

geranyl diphosphate biosynthesis
- prenyl diphosphate + 3-methylbut-3-en-1-yl diphosphate => geranyl diphosphate + diphosphate in the cytosol. prenyltransferase, encoded by (D_dichotoma_M_contig159_4090_1) or (D_dichotoma_M_contig2267_7598_1) or (D_dichotoma_M_contig555_16241_1) or (D_dichotoma_M_contig4212_13688_1) or (D_dichotoma_M_contig1585_4064_1) or (D_dichotoma_M_contig1115_986_1 and D_dichotoma_M_contig361_12161_1) or (D_dichotoma_M_contig389_12853_1 and D_dichotoma_M_contig1483_3472_1) or (D_dichotoma_M_contig784_18673_1 and D_dichotoma_M_contig774_18603_1 and D_dichotoma_M_contig1382_2831_1 and D_dichotoma_M_contig784_18672_1) or (D_dichotoma_M_contig421_13682_1) or (D_dichotoma_M_contig282_9742_1) or (D_dichotoma_M_contig669_17603_1) or (D_dichotoma_M_contig3769_12550_1) or (D_dichotoma_M_contig1382_2831_1) or (D_dichotoma_M_contig615_17043_1) or (D_dichotoma_M_contig3791_12600_1) or (D_dichotoma_M_contig2334_7915_1) or (D_dichotoma_M_contig22_7331_1) or (D_dichotoma_M_contig774_18603_1) or (D_dichotoma_M_contig389_12853_1) or (D_dichotoma_M_contig686_17739_1) or (D_dichotoma_M_contig404_13263_1) or (D_dichotoma_M_contig1301_2344_1) or (D_dichotoma_M_contig598_16830_1) or (D_dichotoma_M_contig23_7771_1) or (D_dichotoma_M_contig313_10831_1) or (D_dichotoma_M_contig42_13633_1) or (D_dichotoma_M_contig2706_9351_1) or (D_dichotoma_M_contig3237_11171_1) or (D_dichotoma_M_contig361_12162_1).

viridicatumtoxin biosynthesis
- prenyl diphosphate + 3-methylbut-3-en-1-yl diphosphate => geranyl diphosphate + diphosphate in the cytosol. prenyltransferase, encoded by (D_dichotoma_M_contig159_4090_1) or (D_dichotoma_M_contig2267_7598_1) or (D_dichotoma_M_contig555_16241_1) or (D_dichotoma_M_contig4212_13688_1) or (D_dichotoma_M_contig1585_4064_1) or (D_dichotoma_M_contig1115_986_1 and D_dichotoma_M_contig361_12161_1) or (D_dichotoma_M_contig389_12853_1 and D_dichotoma_M_contig1483_3472_1) or (D_dichotoma_M_contig784_18673_1 and D_dichotoma_M_contig774_18603_1 and D_dichotoma_M_contig1382_2831_1 and D_dichotoma_M_contig784_18672_1) or (D_dichotoma_M_contig421_13682_1) or (D_dichotoma_M_contig282_9742_1) or (D_dichotoma_M_contig669_17603_1) or (D_dichotoma_M_contig3769_12550_1) or (D_dichotoma_M_contig1382_2831_1) or (D_dichotoma_M_contig615_17043_1) or (D_dichotoma_M_contig3791_12600_1) or (D_dichotoma_M_contig2334_7915_1) or (D_dichotoma_M_contig22_7331_1) or (D_dichotoma_M_contig774_18603_1) or (D_dichotoma_M_contig389_12853_1) or (D_dichotoma_M_contig686_17739_1) or (D_dichotoma_M_contig404_13263_1) or (D_dichotoma_M_contig1301_2344_1) or (D_dichotoma_M_contig598_16830_1) or (D_dichotoma_M_contig23_7771_1) or (D_dichotoma_M_contig313_10831_1) or (D_dichotoma_M_contig42_13633_1) or (D_dichotoma_M_contig2706_9351_1) or (D_dichotoma_M_contig3237_11171_1) or (D_dichotoma_M_contig361_12162_1).

mono-trans, poly-cis decaprenyl phosphate biosynthesis
- 3-methylbut-3-en-1-yl diphosphate <=> prenyl diphosphate in the cytosol. Isopentenyl-diphosphate delta3-delta2-isomerase, encoded by (D_dichotoma_M_contig1709_4832_1) or (D_dichotoma_M_contig4212_13688_1) or (D_dichotoma_M_contig1709_4831_1 and D_dichotoma_M_contig1709_4832_1).
- prenyl diphosphate + 3-methylbut-3-en-1-yl diphosphate => geranyl diphosphate + diphosphate in the cytosol. prenyltransferase, encoded by (D_dichotoma_M_contig159_4090_1) or (D_dichotoma_M_contig2267_7598_1) or (D_dichotoma_M_contig555_16241_1) or (D_dichotoma_M_contig4212_13688_1) or (D_dichotoma_M_contig1585_4064_1) or (D_dichotoma_M_contig1115_986_1 and D_dichotoma_M_contig361_12161_1) or (D_dichotoma_M_contig389_12853_1 and D_dichotoma_M_contig1483_3472_1) or (D_dichotoma_M_contig784_18673_1 and D_dichotoma_M_contig774_18603_1 and D_dichotoma_M_contig1382_2831_1 and D_dichotoma_M_contig784_18672_1) or (D_dichotoma_M_contig421_13682_1) or (D_dichotoma_M_contig282_9742_1) or (D_dichotoma_M_contig669_17603_1) or (D_dichotoma_M_contig3769_12550_1) or (D_dichotoma_M_contig1382_2831_1) or (D_dichotoma_M_contig615_17043_1) or (D_dichotoma_M_contig3791_12600_1) or (D_dichotoma_M_contig2334_7915_1) or (D_dichotoma_M_contig22_7331_1) or (D_dichotoma_M_contig774_18603_1) or (D_dichotoma_M_contig389_12853_1) or (D_dichotoma_M_contig686_17739_1) or (D_dichotoma_M_contig404_13263_1) or (D_dichotoma_M_contig1301_2344_1) or (D_dichotoma_M_contig598_16830_1) or (D_dichotoma_M_contig23_7771_1) or (D_dichotoma_M_contig313_10831_1) or (D_dichotoma_M_contig42_13633_1) or (D_dichotoma_M_contig2706_9351_1) or (D_dichotoma_M_contig3237_11171_1) or (D_dichotoma_M_contig361_12162_1).

linalool biosynthesis I
- prenyl diphosphate + 3-methylbut-3-en-1-yl diphosphate => geranyl diphosphate + diphosphate in the cytosol. prenyltransferase, encoded by (D_dichotoma_M_contig159_4090_1) or (D_dichotoma_M_contig2267_7598_1) or (D_dichotoma_M_contig555_16241_1) or (D_dichotoma_M_contig4212_13688_1) or (D_dichotoma_M_contig1585_4064_1) or (D_dichotoma_M_contig1115_986_1 and D_dichotoma_M_contig361_12161_1) or (D_dichotoma_M_contig389_12853_1 and D_dichotoma_M_contig1483_3472_1) or (D_dichotoma_M_contig784_18673_1 and D_dichotoma_M_contig774_18603_1 and D_dichotoma_M_contig1382_2831_1 and D_dichotoma_M_contig784_18672_1) or (D_dichotoma_M_contig421_13682_1) or (D_dichotoma_M_contig282_9742_1) or (D_dichotoma_M_contig669_17603_1) or (D_dichotoma_M_contig3769_12550_1) or (D_dichotoma_M_contig1382_2831_1) or (D_dichotoma_M_contig615_17043_1) or (D_dichotoma_M_contig3791_12600_1) or (D_dichotoma_M_contig2334_7915_1) or (D_dichotoma_M_contig22_7331_1) or (D_dichotoma_M_contig774_18603_1) or (D_dichotoma_M_contig389_12853_1) or (D_dichotoma_M_contig686_17739_1) or (D_dichotoma_M_contig404_13263_1) or (D_dichotoma_M_contig1301_2344_1) or (D_dichotoma_M_contig598_16830_1) or (D_dichotoma_M_contig23_7771_1) or (D_dichotoma_M_contig313_10831_1) or (D_dichotoma_M_contig42_13633_1) or (D_dichotoma_M_contig2706_9351_1) or (D_dichotoma_M_contig3237_11171_1) or (D_dichotoma_M_contig361_12162_1).

ipsdienol biosynthesis
- prenyl diphosphate + 3-methylbut-3-en-1-yl diphosphate => geranyl diphosphate + diphosphate in the cytosol. prenyltransferase, encoded by (D_dichotoma_M_contig159_4090_1) or (D_dichotoma_M_contig2267_7598_1) or (D_dichotoma_M_contig555_16241_1) or (D_dichotoma_M_contig4212_13688_1) or (D_dichotoma_M_contig1585_4064_1) or (D_dichotoma_M_contig1115_986_1 and D_dichotoma_M_contig361_12161_1) or (D_dichotoma_M_contig389_12853_1 and D_dichotoma_M_contig1483_3472_1) or (D_dichotoma_M_contig784_18673_1 and D_dichotoma_M_contig774_18603_1 and D_dichotoma_M_contig1382_2831_1 and D_dichotoma_M_contig784_18672_1) or (D_dichotoma_M_contig421_13682_1) or (D_dichotoma_M_contig282_9742_1) or (D_dichotoma_M_contig669_17603_1) or (D_dichotoma_M_contig3769_12550_1) or (D_dichotoma_M_contig1382_2831_1) or (D_dichotoma_M_contig615_17043_1) or (D_dichotoma_M_contig3791_12600_1) or (D_dichotoma_M_contig2334_7915_1) or (D_dichotoma_M_contig22_7331_1) or (D_dichotoma_M_contig774_18603_1) or (D_dichotoma_M_contig389_12853_1) or (D_dichotoma_M_contig686_17739_1) or (D_dichotoma_M_contig404_13263_1) or (D_dichotoma_M_contig1301_2344_1) or (D_dichotoma_M_contig598_16830_1) or (D_dichotoma_M_contig23_7771_1) or (D_dichotoma_M_contig313_10831_1) or (D_dichotoma_M_contig42_13633_1) or (D_dichotoma_M_contig2706_9351_1) or (D_dichotoma_M_contig3237_11171_1) or (D_dichotoma_M_contig361_12162_1).

(3S)-linalool biosynthesis
- prenyl diphosphate + 3-methylbut-3-en-1-yl diphosphate => geranyl diphosphate + diphosphate in the cytosol. prenyltransferase, encoded by (D_dichotoma_M_contig159_4090_1) or (D_dichotoma_M_contig2267_7598_1) or (D_dichotoma_M_contig555_16241_1) or (D_dichotoma_M_contig4212_13688_1) or (D_dichotoma_M_contig1585_4064_1) or (D_dichotoma_M_contig1115_986_1 and D_dichotoma_M_contig361_12161_1) or (D_dichotoma_M_contig389_12853_1 and D_dichotoma_M_contig1483_3472_1) or (D_dichotoma_M_contig784_18673_1 and D_dichotoma_M_contig774_18603_1 and D_dichotoma_M_contig1382_2831_1 and D_dichotoma_M_contig784_18672_1) or (D_dichotoma_M_contig421_13682_1) or (D_dichotoma_M_contig282_9742_1) or (D_dichotoma_M_contig669_17603_1) or (D_dichotoma_M_contig3769_12550_1) or (D_dichotoma_M_contig1382_2831_1) or (D_dichotoma_M_contig615_17043_1) or (D_dichotoma_M_contig3791_12600_1) or (D_dichotoma_M_contig2334_7915_1) or (D_dichotoma_M_contig22_7331_1) or (D_dichotoma_M_contig774_18603_1) or (D_dichotoma_M_contig389_12853_1) or (D_dichotoma_M_contig686_17739_1) or (D_dichotoma_M_contig404_13263_1) or (D_dichotoma_M_contig1301_2344_1) or (D_dichotoma_M_contig598_16830_1) or (D_dichotoma_M_contig23_7771_1) or (D_dichotoma_M_contig313_10831_1) or (D_dichotoma_M_contig42_13633_1) or (D_dichotoma_M_contig2706_9351_1) or (D_dichotoma_M_contig3237_11171_1) or (D_dichotoma_M_contig361_12162_1).

(3R)-linalool biosynthesis
- prenyl diphosphate + 3-methylbut-3-en-1-yl diphosphate => geranyl diphosphate + diphosphate in the cytosol. prenyltransferase, encoded by (D_dichotoma_M_contig159_4090_1) or (D_dichotoma_M_contig2267_7598_1) or (D_dichotoma_M_contig555_16241_1) or (D_dichotoma_M_contig4212_13688_1) or (D_dichotoma_M_contig1585_4064_1) or (D_dichotoma_M_contig1115_986_1 and D_dichotoma_M_contig361_12161_1) or (D_dichotoma_M_contig389_12853_1 and D_dichotoma_M_contig1483_3472_1) or (D_dichotoma_M_contig784_18673_1 and D_dichotoma_M_contig774_18603_1 and D_dichotoma_M_contig1382_2831_1 and D_dichotoma_M_contig784_18672_1) or (D_dichotoma_M_contig421_13682_1) or (D_dichotoma_M_contig282_9742_1) or (D_dichotoma_M_contig669_17603_1) or (D_dichotoma_M_contig3769_12550_1) or (D_dichotoma_M_contig1382_2831_1) or (D_dichotoma_M_contig615_17043_1) or (D_dichotoma_M_contig3791_12600_1) or (D_dichotoma_M_contig2334_7915_1) or (D_dichotoma_M_contig22_7331_1) or (D_dichotoma_M_contig774_18603_1) or (D_dichotoma_M_contig389_12853_1) or (D_dichotoma_M_contig686_17739_1) or (D_dichotoma_M_contig404_13263_1) or (D_dichotoma_M_contig1301_2344_1) or (D_dichotoma_M_contig598_16830_1) or (D_dichotoma_M_contig23_7771_1) or (D_dichotoma_M_contig313_10831_1) or (D_dichotoma_M_contig42_13633_1) or (D_dichotoma_M_contig2706_9351_1) or (D_dichotoma_M_contig3237_11171_1) or (D_dichotoma_M_contig361_12162_1).

preQ0 biosynthesis
- GTP + H2O => H+ + formate + 7,8-dihydroneopterin 3'-triphosphate in the cytosol. GTP 7,8-8,9-dihydrolase, encoded by D_dichotoma_M_contig1015_219_1.

tetrahydromonapterin biosynthesis
- GTP + H2O => H+ + formate + 7,8-dihydroneopterin 3'-triphosphate in the cytosol. GTP 7,8-8,9-dihydrolase, encoded by D_dichotoma_M_contig1015_219_1.

L-arginine degradation X (arginine monooxygenase pathway)
- 4-guanidinobutyramide + H2O => ammonium + 4-guanidinobutanoate in the cytosol. 4-Guanidinobutanamide amidohydrolase, encoded by (D_dichotoma_M_contig3847_12747_1) or (D_dichotoma_M_contig1215_1738_1) or (D_dichotoma_M_contig293_10134_1).

guanine and guanosine salvage II
- guanosine + H2O => D-ribofuranose + guanine in the cytosol. guanosine hydrolase, encoded by (D_dichotoma_M_contig1455_3332_1) or (D_dichotoma_M_contig149_3513_1) or (D_dichotoma_M_contig1008_152_1).
- guanine + 5-phospho-α-D-ribose 1-diphosphate => GMP + diphosphate in the cytosol. GMP:pyrophosphate phosphoribosyltransferase, encoded by D_dichotoma_M_contig454_14391_1.

guanine and guanosine salvage
- guanine + 5-phospho-α-D-ribose 1-diphosphate => GMP + diphosphate in the cytosol. GMP:pyrophosphate phosphoribosyltransferase, encoded by D_dichotoma_M_contig454_14391_1.

6-hydroxymethyl-dihydropterin diphosphate biosynthesis II (Methanocaldococcus)
- D-erythro-7,8-dihydroneopterin => glycolaldehyde + 6-(hydroxymethyl)-7,8-dihydropterin in the cytosol. 2-Amino-4-hydroxy-6-(D-erythro-1,2,3-trihydroxypropyl)-7,8-, encoded by D_dichotoma_M_contig2477_8506_1.
- 6-(hydroxymethyl)-7,8-dihydropterin + ATP => H+ + (7,8-dihydropterin-6-yl)methyl diphosphate + AMP in the cytosol. ATP:2-amino-4-hydroxy-6-hydroxymethyl-7,8-dihydropteridine, encoded by D_dichotoma_M_contig2477_8506_1.

tetrahydromethanopterin biosynthesis
- D-erythro-7,8-dihydroneopterin => glycolaldehyde + 6-(hydroxymethyl)-7,8-dihydropterin in the cytosol. 2-Amino-4-hydroxy-6-(D-erythro-1,2,3-trihydroxypropyl)-7,8-, encoded by D_dichotoma_M_contig2477_8506_1.
- 6-[1-hydroxyethyl]-7-methyl-7,8-dihydropterin + ATP => AMP + [1-(2-amino-7-methyl-4-oxo-7,8-dihydro-3H-pteridin-6-yl)]ethyl diphosphate + H+ in the cytosol. RXN-15733, encoded by D_dichotoma_M_contig2477_8506_1.

6-hydroxymethyl-dihydropterin diphosphate biosynthesis V (Pyrococcus)
- 6-(hydroxymethyl)-7,8-dihydropterin + ATP => H+ + (7,8-dihydropterin-6-yl)methyl diphosphate + AMP in the cytosol. ATP:2-amino-4-hydroxy-6-hydroxymethyl-7,8-dihydropteridine, encoded by D_dichotoma_M_contig2477_8506_1.

tetrahydrofolate biosynthesis II
- (7,8-dihydropterin-6-yl)methyl diphosphate + 4-aminobenzoate => 7,8-dihydropteroate + diphosphate in the cytosol. 2-Amino-4-hydroxy-6-hydroxymethyl-7,8-dihydropteridine-, encoded by D_dichotoma_M_contig2477_8506_1.
- L-glutamate + tetrahydropteroate + ATP => 5,6,7,8-tetrahydrofolate + phosphate + ADP + H+ in the cytosol. RXN2DNV-43, encoded by (D_dichotoma_M_contig1215_1741_1) or (D_dichotoma_M_contig218_7237_1).

heme a biosynthesis
- protoheme + (2E,6E)-farnesyl diphosphate + H2O => ferroheme o + diphosphate in the cytosol. heme o biosynthesis, encoded by D_dichotoma_M_contig159_4090_1.

acyl carrier protein activation
- all apo-acyl carrier proteins + CoA => all holo-acyl carrier proteins + H+ + adenosine 3',5'-bisphosphate in the cytosol. holo-[acyl-carrier-protein] synthase, encoded by (D_dichotoma_M_contig41_13412_1) or (D_dichotoma_M_contig434_13976_1) or (D_dichotoma_M_contig176_5079_1).

acyl carrier protein metabolism
- all apo-acyl carrier proteins + CoA => all holo-acyl carrier proteins + H+ + adenosine 3',5'-bisphosphate in the cytosol. holo-[acyl-carrier-protein] synthase, encoded by (D_dichotoma_M_contig41_13412_1) or (D_dichotoma_M_contig434_13976_1) or (D_dichotoma_M_contig176_5079_1).

cytochrome c biogenesis (system III type)
- protoheme + an apo-[c-type cytochrome] with reduced L-cysteine residues => a c-type cytochrome in the cytosol. cytochrome c heme-lyase, encoded by (D_dichotoma_M_contig1242_1916_1) or (D_dichotoma_M_contig1115_987_1).

cytochrome c biogenesis (system II type)
- protoheme + an apo-[c-type cytochrome] with reduced L-cysteine residues => a c-type cytochrome in the cytosol. cytochrome c heme-lyase, encoded by (D_dichotoma_M_contig1242_1916_1) or (D_dichotoma_M_contig1115_987_1).

coenzyme B biosynthesis
- cis-homoaconitate + H2O => (1R,2S)-homoisocitrate in the cytosol. Homoisocitrate hydro-lyase, encoded by (D_dichotoma_M_contig621_17109_1) or (D_dichotoma_M_contig660_17540_1).

L-methionine biosynthesis III
- 5-methyltetrahydropteroyl tri-L-glutamate + L-homocysteine => tetrahydropteroyl tri-L-glutamate + L-methionine in the cytosol. 5-methyltetrahydropteroyltri-L-glutamate:L-homocysteine S-methyltransferase, encoded by D_dichotoma_M_contig1406_3014_1 and D_dichotoma_M_contig1406_3013_1.
- a 5-methyltetrahydrofolate + L-homocysteine => L-methionine + a tetrahydrofolate in the cytosol. 5-Methyltetrahydrofolate:L-homocysteine S-methyltransferase, encoded by (D_dichotoma_M_contig1406_3014_1 and D_dichotoma_M_contig1406_3013_1) or (D_dichotoma_M_contig1406_3014_1) or (D_dichotoma_M_contig1406_3013_1).

L-threonine biosynthesis
- L-homoserine + ATP => O-phospho-L-homoserine + ADP + H+ in the cytosol. ATP:L-homoserine O-phosphotransferase, encoded by (D_dichotoma_M_contig2704_9344_1) or (D_dichotoma_M_contig496_15188_1).
- O-phospho-L-homoserine + H2O => phosphate + L-threonine in the cytosol. O-Phospho-L-homoserine phospho-lyase (adding water), encoded by D_dichotoma_M_contig25_8579_1.

dhurrin degradation
- (S)-4-hydroxymandelonitrile => 4-hydroxybenzaldehyde + hydrogen cyanide in the cytosol. 4-Hydroxymandelonitrile hydroxybenzaldehyde-lyase, encoded by D_dichotoma_M_contig64_17346_1.

mevalonate degradation
- (S)-3-hydroxy-3-methylglutaryl-CoA => acetoacetate + acetyl-CoA in the cytosol. (S)-3-Hydroxy-3-methylglutaryl-CoA acetoacetate-lyase, encoded by (D_dichotoma_M_contig369_12371_1) or (D_dichotoma_M_contig2566_8825_1).

ferrichrome A biosynthesis
- acetoacetyl-CoA + H2O + acetyl-CoA <=> H+ + CoA + (S)-3-hydroxy-3-methylglutaryl-CoA in the cytosol. (S)-3-Hydroxy-3-methylglutaryl-CoA acetoacetyl-CoA-lyase, encoded by (D_dichotoma_M_contig32_11030_1) or (D_dichotoma_M_contig131_2399_1) or (D_dichotoma_M_contig1168_1372_1) or (D_dichotoma_M_contig131_2399_1 and D_dichotoma_M_contig32_11030_1) or (D_dichotoma_M_contig1779_5157_1 and D_dichotoma_M_contig1779_5158_1).
- (S)-3-hydroxy-3-methylglutaryl-CoA <=> H2O + 3-methylglutaconyl-CoA in the cytosol. (S)-3-Hydroxy-3-methylglutaryl-CoA hydro-lyase, encoded by (D_dichotoma_M_contig2597_8939_1) or (D_dichotoma_M_contig862_19398_1) or (D_dichotoma_M_contig2597_8938_1 and D_dichotoma_M_contig2597_8939_1).

L-serine biosynthesis II
- D-glycerate + NAD(P)+ <=> hydroxypyruvate + NAD(P)H + H+ in the cytosol. hydroxypyruvate reductase, encoded by D_dichotoma_M_contig217_7199_1.

2,3-dihydroxybenzoate biosynthesis
- chorismate <=> isochorismate in the cytosol. Chorismate hydroxymutase, encoded by (D_dichotoma_M_contig1513_3660_1) or (D_dichotoma_M_contig1509_3642_1) or (D_dichotoma_M_contig4709_14698_1).

salicylate biosynthesis I
- chorismate <=> isochorismate in the cytosol. Chorismate hydroxymutase, encoded by (D_dichotoma_M_contig1513_3660_1) or (D_dichotoma_M_contig1509_3642_1) or (D_dichotoma_M_contig4709_14698_1).

salicylate biosynthesis II
- chorismate <=> isochorismate in the cytosol. Chorismate hydroxymutase, encoded by (D_dichotoma_M_contig1513_3660_1) or (D_dichotoma_M_contig1509_3642_1) or (D_dichotoma_M_contig4709_14698_1).

3,6-anhydro-alpha-L-galactopyranose degradation
- 2-dehydro-3-deoxy-D-gluconate 6-phosphate => D-glyceraldehyde 3-phosphate + pyruvate in the cytosol. 2-dehydro-3-deoxy-D-gluconate-6-phosphate, encoded by D_dichotoma_M_contig718_18074_1.

4-deoxy-L-threo-hex-4-enopyranuronate degradation
- 2-dehydro-3-deoxy-D-gluconate 6-phosphate => D-glyceraldehyde 3-phosphate + pyruvate in the cytosol. 2-dehydro-3-deoxy-D-gluconate-6-phosphate, encoded by D_dichotoma_M_contig718_18074_1.

Entner-Doudoroff shunt
- 2-dehydro-3-deoxy-D-gluconate 6-phosphate => D-glyceraldehyde 3-phosphate + pyruvate in the cytosol. 2-dehydro-3-deoxy-D-gluconate-6-phosphate, encoded by D_dichotoma_M_contig718_18074_1.

D-glucosaminate degradation
- 2-dehydro-3-deoxy-D-gluconate 6-phosphate => D-glyceraldehyde 3-phosphate + pyruvate in the cytosol. 2-dehydro-3-deoxy-D-gluconate-6-phosphate, encoded by D_dichotoma_M_contig718_18074_1.

D-galacturonate degradation I
- 2-dehydro-3-deoxy-D-gluconate 6-phosphate => D-glyceraldehyde 3-phosphate + pyruvate in the cytosol. 2-dehydro-3-deoxy-D-gluconate-6-phosphate, encoded by D_dichotoma_M_contig718_18074_1.

D-fructuronate degradation
- 2-dehydro-3-deoxy-D-gluconate 6-phosphate => D-glyceraldehyde 3-phosphate + pyruvate in the cytosol. 2-dehydro-3-deoxy-D-gluconate-6-phosphate, encoded by D_dichotoma_M_contig718_18074_1.

3-hydroxy-4-methyl-anthranilate biosynthesis I
- L-kynurenine + dioxygen + NADPH + H+ => 3-hydroxy-L-kynurenine + H2O + NADP+ in the cytosol. Kynurenine 3-monooxygenase, encoded by (D_dichotoma_M_contig1158_1289_1 and D_dichotoma_M_contig1345_2613_1 and D_dichotoma_M_contig1158_1290_1) or (D_dichotoma_M_contig470_14686_1) or (D_dichotoma_M_contig2251_7549_1) or (D_dichotoma_M_contig273_9434_1) or (D_dichotoma_M_contig273_9436_1) or (D_dichotoma_M_contig723_18119_1) or (D_dichotoma_M_contig349_11839_1) or (D_dichotoma_M_contig723_18120_1).
- L-tryptophan + dioxygen => N-Formyl-L-kynurenine in the cytosol. D-tryptophan:oxygen 2,3-oxidoreductase (decyclizing), encoded by D_dichotoma_M_contig955_20271_1.

L-tryptophan degradation to 2-amino-3-carboxymuconate semialdehyde
- L-kynurenine + dioxygen + NADPH + H+ => 3-hydroxy-L-kynurenine + H2O + NADP+ in the cytosol. Kynurenine 3-monooxygenase, encoded by (D_dichotoma_M_contig1158_1289_1 and D_dichotoma_M_contig1345_2613_1 and D_dichotoma_M_contig1158_1290_1) or (D_dichotoma_M_contig470_14686_1) or (D_dichotoma_M_contig2251_7549_1) or (D_dichotoma_M_contig273_9434_1) or (D_dichotoma_M_contig273_9436_1) or (D_dichotoma_M_contig723_18119_1) or (D_dichotoma_M_contig349_11839_1) or (D_dichotoma_M_contig723_18120_1).
- L-tryptophan + dioxygen => N-Formyl-L-kynurenine in the cytosol. D-tryptophan:oxygen 2,3-oxidoreductase (decyclizing), encoded by D_dichotoma_M_contig955_20271_1.

3-hydroxy-4-methyl-anthranilate biosynthesis II
- L-kynurenine + dioxygen + NADPH + H+ => 3-hydroxy-L-kynurenine + H2O + NADP+ in the cytosol. Kynurenine 3-monooxygenase, encoded by (D_dichotoma_M_contig1158_1289_1 and D_dichotoma_M_contig1345_2613_1 and D_dichotoma_M_contig1158_1290_1) or (D_dichotoma_M_contig470_14686_1) or (D_dichotoma_M_contig2251_7549_1) or (D_dichotoma_M_contig273_9434_1) or (D_dichotoma_M_contig273_9436_1) or (D_dichotoma_M_contig723_18119_1) or (D_dichotoma_M_contig349_11839_1) or (D_dichotoma_M_contig723_18120_1).
- L-tryptophan + dioxygen => N-Formyl-L-kynurenine in the cytosol. D-tryptophan:oxygen 2,3-oxidoreductase (decyclizing), encoded by D_dichotoma_M_contig955_20271_1.

CMP-legionaminate biosynthesis I
- β-D-fructofuranose 6-phosphate + L-glutamine <=> D-glucosamine 6-phosphate + L-glutamate in the cytosol. D-fructose-6-phosphate amidotransferase, encoded by (D_dichotoma_M_contig523_15718_1 and D_dichotoma_M_contig455_14400_1) or (D_dichotoma_M_contig20_6306_1) or (D_dichotoma_M_contig20_6306_1 and D_dichotoma_M_contig523_15718_1 and D_dichotoma_M_contig455_14400_1) or (D_dichotoma_M_contig2770_9548_1 and D_dichotoma_M_contig8_18825_1) or (D_dichotoma_M_contig2770_9548_1).

methylglyoxal degradation V
- (S)-lactate + 2 an oxidized c-type cytochrome => pyruvate + 2 a reduced c-type cytochrome + 2 H+ in the cytosol. (S)-lactate:ferricytochrome-c 2-oxidoreductase, encoded by (D_dichotoma_M_contig997_20567_1 and D_dichotoma_M_contig2319_7858_1) or (D_dichotoma_M_contig2063_6630_1).

L-arabinose degradation II
- xylitol + NADP+ <=> L-xylulose + NADPH + H+ in the cytosol. Xylitol:NADP+ 4-oxidoreductase (L-xylulose-forming), encoded by (D_dichotoma_M_contig168_4651_1) or (D_dichotoma_M_contig1607_4239_1 and D_dichotoma_M_contig3218_11116_1 and D_dichotoma_M_contig560_16345_1 and D_dichotoma_M_contig560_16346_1 and D_dichotoma_M_contig560_16347_1) or (D_dichotoma_M_contig3218_11116_1 and D_dichotoma_M_contig1607_4239_1 and D_dichotoma_M_contig560_16345_1 and D_dichotoma_M_contig560_16346_1 and D_dichotoma_M_contig168_4651_1 and D_dichotoma_M_contig560_16347_1) or (D_dichotoma_M_contig2938_10158_1 and D_dichotoma_M_contig2010_6385_1).

lanosterol biosynthesis
- (3S)-2,3-epoxy-2,3-dihydrosqualene => lanosterol in the cytosol. (S)-2,3-Epoxysqualene mutase (cyclizing, lanosterol-forming), encoded by D_dichotoma_M_contig745_18293_1.

divinyl ether biosynthesis II
- linoleate + dioxygen => (13S)-HPODE in the cytosol. Linoleate:oxygen 13-oxidoreductase, encoded by (D_dichotoma_M_contig1807_5332_1) or (D_dichotoma_M_contig1248_1942_1) or (D_dichotoma_M_contig471_14699_1).

traumatin and (Z)-3-hexen-1-yl acetate biosynthesis
- linoleate + dioxygen => (13S)-HPODE in the cytosol. Linoleate:oxygen 13-oxidoreductase, encoded by (D_dichotoma_M_contig1807_5332_1) or (D_dichotoma_M_contig1248_1942_1) or (D_dichotoma_M_contig471_14699_1).
- dioxygen + α-linolenate => 13(S)-HPOTE in the cytosol. rxn07659, encoded by (D_dichotoma_M_contig1248_1942_1) or (D_dichotoma_M_contig1807_5332_1) or (D_dichotoma_M_contig471_14699_1).

fatty acid biosynthesis (plant mitochondria)
- malonyl-CoA + a soluble [acyl-carrier protein] => CoA + a malonyl-[acp] in the cytosol. malonyl-ACP:[acyl-carrier-protein] transferase, encoded by D_dichotoma_M_contig463_14566_1.

mupirocin biosynthesis
- malonyl-CoA + a soluble [acyl-carrier protein] => CoA + a malonyl-[acp] in the cytosol. malonyl-ACP:[acyl-carrier-protein] transferase, encoded by D_dichotoma_M_contig463_14566_1.

tetracenomycin C biosynthesis
- H+ + malonyl-CoA => CO2 + acetyl-CoA in the cytosol. Malonyl-CoA carboxy-lyase, encoded by (D_dichotoma_M_contig1595_4120_1) or (D_dichotoma_M_contig1248_1942_1).

crotonyl-CoA/ethylmalonyl-CoA/hydroxybutyryl-CoA cycle (engineered)
- acetyl-CoA + H2O + glyoxylate => H+ + (S)-malate + CoA in the cytosol. L-Malate glyoxylate-lyase (CoA-acetylating), encoded by D_dichotoma_M_contig4179_13592_1.
- (R)-methylmalonyl-CoA <=> succinyl-CoA in the cytosol. (R)-2-Methyl-3-oxopropanoyl-CoA CoA-carbonylmutase, encoded by (D_dichotoma_M_contig4_13106_1) or (D_dichotoma_M_contig249_8550_1) or (D_dichotoma_M_contig638_17321_1) or (D_dichotoma_M_contig3287_11296_1) or (D_dichotoma_M_contig1228_1802_1) or (D_dichotoma_M_contig33_11338_1) or (D_dichotoma_M_contig1880_5669_1 and D_dichotoma_M_contig2397_8172_1 and D_dichotoma_M_contig2397_8173_1 and D_dichotoma_M_contig2397_8174_1) or (D_dichotoma_M_contig13_2295_1) or (D_dichotoma_M_contig3445_11704_1 and D_dichotoma_M_contig3445_11703_1).

D-mannose degradation I
- D-mannopyranose 6-phosphate <=> β-D-fructofuranose 6-phosphate in the cytosol. D-mannose-6-phosphate aldose-ketose-isomerase, encoded by (D_dichotoma_M_contig1780_5173_1) or (D_dichotoma_M_contig754_18381_1) or (D_dichotoma_M_contig2148_7102_1) or (D_dichotoma_M_contig1308_2380_1) or (D_dichotoma_M_contig1921_5880_1) or (D_dichotoma_M_contig1308_2380_1 and D_dichotoma_M_contig754_18381_1 and D_dichotoma_M_contig1780_5173_1 and D_dichotoma_M_contig1921_5880_1) or (D_dichotoma_M_contig819_19005_1).

beta-1,4-D-mannosyl-N-acetyl-D-glucosamine degradation
- α-D-mannose 1-phosphate <=> D-mannopyranose 6-phosphate in the cytosol. D-Mannose 6-phosphate 1,6-phosphomutase, encoded by (D_dichotoma_M_contig4034_13246_1) or (D_dichotoma_M_contig175_5032_1).
- D-mannopyranose 6-phosphate <=> β-D-fructofuranose 6-phosphate in the cytosol. D-mannose-6-phosphate aldose-ketose-isomerase, encoded by (D_dichotoma_M_contig1780_5173_1) or (D_dichotoma_M_contig754_18381_1) or (D_dichotoma_M_contig2148_7102_1) or (D_dichotoma_M_contig1308_2380_1) or (D_dichotoma_M_contig1921_5880_1) or (D_dichotoma_M_contig1308_2380_1 and D_dichotoma_M_contig754_18381_1 and D_dichotoma_M_contig1780_5173_1 and D_dichotoma_M_contig1921_5880_1) or (D_dichotoma_M_contig819_19005_1).

mannitol degradation II
- D-mannopyranose 6-phosphate <=> β-D-fructofuranose 6-phosphate in the cytosol. D-mannose-6-phosphate aldose-ketose-isomerase, encoded by (D_dichotoma_M_contig1780_5173_1) or (D_dichotoma_M_contig754_18381_1) or (D_dichotoma_M_contig2148_7102_1) or (D_dichotoma_M_contig1308_2380_1) or (D_dichotoma_M_contig1921_5880_1) or (D_dichotoma_M_contig1308_2380_1 and D_dichotoma_M_contig754_18381_1 and D_dichotoma_M_contig1780_5173_1 and D_dichotoma_M_contig1921_5880_1) or (D_dichotoma_M_contig819_19005_1).

mannitol biosynthesis
- D-mannopyranose 6-phosphate <=> β-D-fructofuranose 6-phosphate in the cytosol. D-mannose-6-phosphate aldose-ketose-isomerase, encoded by (D_dichotoma_M_contig1780_5173_1) or (D_dichotoma_M_contig754_18381_1) or (D_dichotoma_M_contig2148_7102_1) or (D_dichotoma_M_contig1308_2380_1) or (D_dichotoma_M_contig1921_5880_1) or (D_dichotoma_M_contig1308_2380_1 and D_dichotoma_M_contig754_18381_1 and D_dichotoma_M_contig1780_5173_1 and D_dichotoma_M_contig1921_5880_1) or (D_dichotoma_M_contig819_19005_1).

PWY3O-1743
- D-mannopyranose 6-phosphate <=> β-D-fructofuranose 6-phosphate in the cytosol. D-mannose-6-phosphate aldose-ketose-isomerase, encoded by (D_dichotoma_M_contig1780_5173_1) or (D_dichotoma_M_contig754_18381_1) or (D_dichotoma_M_contig2148_7102_1) or (D_dichotoma_M_contig1308_2380_1) or (D_dichotoma_M_contig1921_5880_1) or (D_dichotoma_M_contig1308_2380_1 and D_dichotoma_M_contig754_18381_1 and D_dichotoma_M_contig1780_5173_1 and D_dichotoma_M_contig1921_5880_1) or (D_dichotoma_M_contig819_19005_1).

1,5-anhydrofructose degradation
- D-mannopyranose 6-phosphate <=> β-D-fructofuranose 6-phosphate in the cytosol. D-mannose-6-phosphate aldose-ketose-isomerase, encoded by (D_dichotoma_M_contig1780_5173_1) or (D_dichotoma_M_contig754_18381_1) or (D_dichotoma_M_contig2148_7102_1) or (D_dichotoma_M_contig1308_2380_1) or (D_dichotoma_M_contig1921_5880_1) or (D_dichotoma_M_contig1308_2380_1 and D_dichotoma_M_contig754_18381_1 and D_dichotoma_M_contig1780_5173_1 and D_dichotoma_M_contig1921_5880_1) or (D_dichotoma_M_contig819_19005_1).
- α-D-glucose 6-phosphate <=> β-D-fructofuranose 6-phosphate in the cytosol. beta-D-Glucose 6-phosphate ketol-isomerase, encoded by (D_dichotoma_M_contig1799_5246_1) or (D_dichotoma_M_contig173_4937_1) or (D_dichotoma_M_contig144_3215_1) or (D_dichotoma_M_contig1799_5246_1 and D_dichotoma_M_contig173_4937_1) or (D_dichotoma_M_contig819_19005_1).

L-cysteine degradation III
- a reduced thioredoxin + 2-oxo-3-sulfanylpropanoate => pyruvate + hydrogen sulfide + an oxidized thioredoxin in the cytosol. 3-mercaptopyruvate:cyanide sulfurtransferase, encoded by (D_dichotoma_M_contig426_13799_1) or (D_dichotoma_M_contig475_14782_1) or (D_dichotoma_M_contig36_12105_1) or (D_dichotoma_M_contig670_17623_1).

phenylmercury acetate degradation
- Hg2+ + NADPH => Hg0 + NADP+ + H+ in the cytosol. Hg:NADP+ oxidoreductase, encoded by D_dichotoma_M_contig273_9425_1.

conversion of succinate to propanoate
- (R)-methylmalonyl-CoA <=> succinyl-CoA in the cytosol. (R)-2-Methyl-3-oxopropanoyl-CoA CoA-carbonylmutase, encoded by (D_dichotoma_M_contig4_13106_1) or (D_dichotoma_M_contig249_8550_1) or (D_dichotoma_M_contig638_17321_1) or (D_dichotoma_M_contig3287_11296_1) or (D_dichotoma_M_contig1228_1802_1) or (D_dichotoma_M_contig33_11338_1) or (D_dichotoma_M_contig1880_5669_1 and D_dichotoma_M_contig2397_8172_1 and D_dichotoma_M_contig2397_8173_1 and D_dichotoma_M_contig2397_8174_1) or (D_dichotoma_M_contig13_2295_1) or (D_dichotoma_M_contig3445_11704_1 and D_dichotoma_M_contig3445_11703_1).

propanoyl CoA degradation I
- (R)-methylmalonyl-CoA <=> succinyl-CoA in the cytosol. (R)-2-Methyl-3-oxopropanoyl-CoA CoA-carbonylmutase, encoded by (D_dichotoma_M_contig4_13106_1) or (D_dichotoma_M_contig249_8550_1) or (D_dichotoma_M_contig638_17321_1) or (D_dichotoma_M_contig3287_11296_1) or (D_dichotoma_M_contig1228_1802_1) or (D_dichotoma_M_contig33_11338_1) or (D_dichotoma_M_contig1880_5669_1 and D_dichotoma_M_contig2397_8172_1 and D_dichotoma_M_contig2397_8173_1 and D_dichotoma_M_contig2397_8174_1) or (D_dichotoma_M_contig13_2295_1) or (D_dichotoma_M_contig3445_11704_1 and D_dichotoma_M_contig3445_11703_1).
- ATP + propanoyl-CoA + hydrogencarbonate <=> H+ + (S)-methylmalonyl-CoA + phosphate + ADP in the cytosol. Propanoyl-CoA:carbon-dioxide ligase (ADP-forming), encoded by (D_dichotoma_M_contig1301_2343_1) or (D_dichotoma_M_contig945_20169_1) or (D_dichotoma_M_contig1190_1543_1) or (D_dichotoma_M_contig4024_13226_1) or (D_dichotoma_M_contig9_19742_1) or (D_dichotoma_M_contig2298_7747_1) or (D_dichotoma_M_contig4024_13226_1 and D_dichotoma_M_contig1102_906_1) or (D_dichotoma_M_contig24_8181_1) or (D_dichotoma_M_contig275_9482_1) or (D_dichotoma_M_contig4591_14482_1).

S-methyl-5'-thioadenosine degradation IV
- S-methyl-5'-thioadenosine + H2O => 5-(methylsulfanyl)-D-ribose + adenine in the cytosol. Methylthioadenosine methylthioribohydrolase, encoded by D_dichotoma_M_contig1008_152_1.

S-methyl-L-methionine cycle
- S-methyl-L-methionine + L-homocysteine => H+ + 2 L-methionine in the cytosol. Homocysteine Methyltransferase, encoded by (D_dichotoma_M_contig641_17357_1) or (D_dichotoma_M_contig1083_713_1) or (D_dichotoma_M_contig592_16791_1).

mRNA capping I
- a diphospho-5'-ribonucleotide-[mRNA] + GTP + H+ => a 5'-(5'-triphosphoguanosine)-(nucleotide)-[mRNA] + diphosphate in the cytosol. GTP:mRNA guanylyltransferase, encoded by (D_dichotoma_M_contig471_14706_1) or (D_dichotoma_M_contig480_14881_1).
- S-adenosyl-L-methionine + a 5'-(5'-triphosphoguanosine)-(nucleotide)-[mRNA] => S-adenosyl-L-homocysteine + a 5'-(N7-methyl 5'-triphosphoguanosine)-(ribonucleotide)-[mRNA] in the cytosol. S-adenosyl-L-methionine:mRNA (guanine-7-N-)-methyltransferase, encoded by (D_dichotoma_M_contig136_2699_1) or (D_dichotoma_M_contig604_16928_1) or (D_dichotoma_M_contig407_13332_1).

di-myo-inositol phosphate biosynthesis
- D-glucopyranose 6-phosphate => 1D-myo-inositol 3-monophosphate in the cytosol. 1D-myo-inositol-3-phosphate lyase (isomerizing), encoded by (D_dichotoma_M_contig1198_1600_1) or (D_dichotoma_M_contig194_5979_1).

phosphatidylinositol biosynthesis I (bacteria)
- D-glucopyranose 6-phosphate => 1D-myo-inositol 3-monophosphate in the cytosol. 1D-myo-inositol-3-phosphate lyase (isomerizing), encoded by (D_dichotoma_M_contig1198_1600_1) or (D_dichotoma_M_contig194_5979_1).
- a 1-phosphatidyl-1D-myo-inositol 3-phosphate + H2O => a 1-phosphatidyl-1D-myo-inositol + phosphate in the cytosol. phosphatidylinositol-3-phosphatase, encoded by (D_dichotoma_M_contig2370_8071_1) or (D_dichotoma_M_contig15_3582_1) or (D_dichotoma_M_contig2148_7102_1) or (D_dichotoma_M_contig889_19652_1) or (D_dichotoma_M_contig215_7105_1) or (D_dichotoma_M_contig2294_7733_1) or (D_dichotoma_M_contig382_12677_1) or (D_dichotoma_M_contig205_6567_1) or (D_dichotoma_M_contig205_6564_1) or (D_dichotoma_M_contig56_16327_1) or (D_dichotoma_M_contig2645_9103_1) or (D_dichotoma_M_contig2645_9101_1) or (D_dichotoma_M_contig1804_5325_1 and D_dichotoma_M_contig56_16327_1 and D_dichotoma_M_contig56_16326_1 and D_dichotoma_M_contig1804_5326_1 and D_dichotoma_M_contig56_16328_1) or (D_dichotoma_M_contig575_16551_1) or (D_dichotoma_M_contig496_15185_1) or (D_dichotoma_M_contig56_16326_1) or (D_dichotoma_M_contig317_10941_1) or (D_dichotoma_M_contig1519_3686_1 and D_dichotoma_M_contig1519_3685_1) or (D_dichotoma_M_contig1804_5325_1).

mycothiol biosynthesis
- D-glucopyranose 6-phosphate => 1D-myo-inositol 3-monophosphate in the cytosol. 1D-myo-inositol-3-phosphate lyase (isomerizing), encoded by (D_dichotoma_M_contig1198_1600_1) or (D_dichotoma_M_contig194_5979_1).

myo-inositol biosynthesis
- D-glucopyranose 6-phosphate => 1D-myo-inositol 3-monophosphate in the cytosol. 1D-myo-inositol-3-phosphate lyase (isomerizing), encoded by (D_dichotoma_M_contig1198_1600_1) or (D_dichotoma_M_contig194_5979_1).
- 1D-myo-inositol 3-monophosphate + H2O => myo-inositol + phosphate in the cytosol. 1D-myo-Inositol 3-phosphate phosphahydrolase, encoded by (D_dichotoma_M_contig880_19569_1) or (D_dichotoma_M_contig251_8621_1) or (D_dichotoma_M_contig532_15872_1) or (D_dichotoma_M_contig132_2457_1) or (D_dichotoma_M_contig132_2457_1 and D_dichotoma_M_contig880_19569_1) or (D_dichotoma_M_contig2722_9406_1) or (D_dichotoma_M_contig2135_7036_1) or (D_dichotoma_M_contig566_16411_1).

myo-, chiro- and scyllo-inositol degradation
- myo-inositol + NAD+ <=> scyllo-inosose + NADH + H+ in the cytosol. myo-Inositol:NAD+ 2-oxidoreductase, encoded by (D_dichotoma_M_contig11_867_1) or (D_dichotoma_M_contig1_14_1) or (D_dichotoma_M_contig2093_6811_1 and D_dichotoma_M_contig5540_16229_1 and D_dichotoma_M_contig1462_3370_1) or (D_dichotoma_M_contig33_11332_1 and D_dichotoma_M_contig1_14_1) or (D_dichotoma_M_contig33_11332_1).
- 1D-chiro-inositol + NAD+ <=> 1-keto-D-chiro-inositol + NADH + H+ in the cytosol. 1D-chiro-inositol:NAD+ oxidoreductase, encoded by (D_dichotoma_M_contig11_867_1) or (D_dichotoma_M_contig1_14_1) or (D_dichotoma_M_contig33_11332_1 and D_dichotoma_M_contig1_14_1).

myo-inositol degradation II
- myo-inositol + NAD+ <=> scyllo-inosose + NADH + H+ in the cytosol. myo-Inositol:NAD+ 2-oxidoreductase, encoded by (D_dichotoma_M_contig11_867_1) or (D_dichotoma_M_contig1_14_1) or (D_dichotoma_M_contig2093_6811_1 and D_dichotoma_M_contig5540_16229_1 and D_dichotoma_M_contig1462_3370_1) or (D_dichotoma_M_contig33_11332_1 and D_dichotoma_M_contig1_14_1) or (D_dichotoma_M_contig33_11332_1).

streptomycin biosynthesis
- myo-inositol + NAD+ <=> scyllo-inosose + NADH + H+ in the cytosol. myo-Inositol:NAD+ 2-oxidoreductase, encoded by (D_dichotoma_M_contig11_867_1) or (D_dichotoma_M_contig1_14_1) or (D_dichotoma_M_contig2093_6811_1 and D_dichotoma_M_contig5540_16229_1 and D_dichotoma_M_contig1462_3370_1) or (D_dichotoma_M_contig33_11332_1 and D_dichotoma_M_contig1_14_1) or (D_dichotoma_M_contig33_11332_1).
- α-D-glucopyranose 1-phosphate <=> D-glucopyranose 6-phosphate in the cytosol. phosphoglucomutase, encoded by (D_dichotoma_M_contig2327_7888_1) or (D_dichotoma_M_contig819_19005_1) or (D_dichotoma_M_contig48_14871_1) or (D_dichotoma_M_contig338_11532_1) or (D_dichotoma_M_contig4034_13246_1).